Roseitalea-porphyridii (paromita98/RECONSTRUCTION-OF-GENOME-SCALE-METABOLIC-MODEL): pyruvate decarboxylation to acetyl CoA
Organism: Roseitalea porphyridii
11 reactions and 13 genes.

reaction | equation | compartment | EC | gene rule | PMID
pyruvate:NAD+ 2-oxidoreductase (CoA-acetylating) | Pyruvate + NAD + CoA → CO2 + NADH + Acetyl-CoA | cytosol | 1.8.1.4, 1.6.4.3 | NZ_CP036532_1_907990_908997 or NZ_CP036532_1_1813985_1815412 or NZ_CP036532_1_2203680_2202325 or NZ_CP036532_1_66420_67700 or NZ_CP036532_1_68342_69742 or NZ_CP036532_1_858919_857582 or NZ_CP036532_1_909015_910295 or NZ_CP036532_1_910325_911689 | -
acetyl-CoA:enzyme N6-(dihydrolipoyl)lysine S-acetyltransferase | Acetyl-CoA + Dihydrolipoamide ⇌ CoA + S-Acetyldihydrolipoamide | cytosol | 2.3.1.12 | NZ_CP036532_1_66420_67700 or NZ_CP036532_1_909015_910295 | -
2-(alpha-Hydroxyethyl)thiamine diphosphate:lipoamide | 2-Hydroxyethyl-ThPP + Lipoamide ⇌ TPP + S-Acetyldihydrolipoamide | cytosol | 1.2.4.1 | NZ_CP036532_1_907990_908997 | -
pyruvate:thiamin diphosphate acetaldehydetransferase (decarboxylating) | H+ + Pyruvate + TPP → CO2 + 2-Hydroxyethyl-ThPP | cytosol | 2.2.1.6, 4.1.3.18 | (NZ_CP036532_1_2675862_2674126 or NZ_CP036532_1_3106745_3105153) and NZ_CP036532_1_907990_908997 | -
glycine synthase | NAD + Glycine + Tetrahydrofolate → CO2 + NH3 + NADH + 5-10-Methylenetetrahydrofolate | cytosol | 1.4.4.2 | NZ_CP036532_1_2251241_2254078 or NZ_CP036532_1_1813985_1815412 or NZ_CP036532_1_2203680_2202325 or NZ_CP036532_1_2249727_2250806 or NZ_CP036532_1_68342_69742 or NZ_CP036532_1_858919_857582 or NZ_CP036532_1_910325_911689 | -
Dihydrolipoamide:NAD+ oxidoreductase | NAD + Dihydrolipoamide ⇌ H+ + NADH + Lipoamide | cytosol | 1.8.1.4, 1.6.4.3 | NZ_CP036532_1_1813985_1815412 or NZ_CP036532_1_2203680_2202325 or NZ_CP036532_1_68342_69742 or NZ_CP036532_1_858919_857582 or NZ_CP036532_1_910325_911689 | -
pyruvate:[dihydrolipoyllysine-residue acetyltransferase]-lipoyllysine 2-oxidoreductase (decarboxylating, acceptor-acetylating) | H+ + Pyruvate + Lipoamide → CO2 + S-Acetyldihydrolipoamide | cytosol | 1.2.4.1 | NZ_CP036532_1_907990_908997 | -
2-oxoadipate dehydrogenase complex | H+ + NAD + CoA + 2-Oxoadipate → CO2 + NADH + Glutaryl-CoA | cytosol | 1.2.4.2 | NZ_CP036532_1_63415_66360 or NZ_CP036532_1_1813985_1815412 or NZ_CP036532_1_2203680_2202325 or NZ_CP036532_1_66420_67700 or NZ_CP036532_1_68342_69742 or NZ_CP036532_1_858919_857582 or NZ_CP036532_1_910325_911689 | -
dihydrolipoylprotein:NAD+ oxidoreductase | NAD + Dihydrolipolprotein ⇌ H+ + NADH + Lipoylprotein | cytosol | 1.8.1.4, 1.6.4.3 | NZ_CP036532_1_1813985_1815412 or NZ_CP036532_1_2203680_2202325 or NZ_CP036532_1_68342_69742 or NZ_CP036532_1_858919_857582 or NZ_CP036532_1_910325_911689 | -
2-Oxoglutarate dehydrogenase complex | NAD + 2-Oxoglutarate + CoA → CO2 + NADH + Succinyl-CoA | cytosol | 1.2.4.2 | NZ_CP036532_1_63415_66360 or NZ_CP036532_1_1813985_1815412 or NZ_CP036532_1_2203680_2202325 or NZ_CP036532_1_66420_67700 or NZ_CP036532_1_68342_69742 or NZ_CP036532_1_858919_857582 or NZ_CP036532_1_910325_911689 | -
enzyme N6-(dihydrolipoyl)lysine:NAD+ oxidoreductase | NAD + Dihydrolipoamide-E ⇌ H+ + NADH + Enzyme N6-(lipoyl)lysine | cytosol | 1.8.1.4, 1.6.4.3 | NZ_CP036532_1_1813985_1815412 or NZ_CP036532_1_2203680_2202325 or NZ_CP036532_1_68342_69742 or NZ_CP036532_1_858919_857582 or NZ_CP036532_1_910325_911689 | -

Genes: NZ_CP036532_1_2675862_2674126, NZ_CP036532_1_3106745_3105153, NZ_CP036532_1_907990_908997, NZ_CP036532_1_1813985_1815412, NZ_CP036532_1_2203680_2202325, NZ_CP036532_1_66420_67700, NZ_CP036532_1_68342_69742, NZ_CP036532_1_858919_857582, NZ_CP036532_1_909015_910295, NZ_CP036532_1_910325_911689, NZ_CP036532_1_2251241_2254078, NZ_CP036532_1_2249727_2250806, NZ_CP036532_1_63415_66360